# Viral life cycle - HIV-1 - Pseudomonas phenolilytica
KEGG pathway pphn03250
Organism: Pseudomonas phenolilytica (Prokaryotes > Bacteria > other Gammaproteobacteria > Pseudomonas)
Derived from the reference map by orthology, which does not show that the pathway is active here.
Class: Genetic Information Processing > Information processing in viruses

## Genes
HU825_11870: peptidylprolyl isomerase A [K03767; EC 5.2.1.8]
